Coenzyme A biosynthesis in Planktotalea frisia

Class: Cofactor biosynthesis. Proteins placed by automatic annotation (unreviewed entries).

Sub-pathway: CoA from (R)-pantothenate
Step 1 of 5: pantothenate kinase (EC 2.7.1.33). Genes: coaX (PFRI_15210, A0A1L9NYC3)
  (R)-pantothenate + ATP = (R)-4'-phosphopantothenate + ADP + H(+) [RHEA:16373]
Step 3 of 5: phosphopantothenoylcysteine decarboxylase (EC 4.1.1.36); phosphopantothenate--cysteine ligase (CTP) (EC 6.3.2.5). Genes: coaBC (PFRI_23120, A0A1L9NW51)
  N-[(R)-4-phosphopantothenoyl]-L-cysteine + H(+) = (R)-4'-phosphopantetheine + CO2 [RHEA:16793]
  (R)-4'-phosphopantothenate + L-cysteine + CTP = N-[(R)-4-phosphopantothenoyl]-L-cysteine + CMP + diphosphate + H(+) [RHEA:19397]
Step 4 of 5: pantetheine-phosphate adenylyltransferase (EC 2.7.7.3). Genes: coaD (PFRI_25830, A0A1L9NV57)
  (R)-4'-phosphopantetheine + ATP + H(+) = 3'-dephospho-CoA + diphosphate [RHEA:19801]
Step 5 of 5: dephospho-CoA kinase (EC 2.7.1.24). Genes: coaE (PFRI_22030, A0A1L9NWN1)
  3'-dephospho-CoA + ATP = ADP + CoA + H(+) [RHEA:18245]
